1,2-propanediol degradation in Anaerobranca gottschalkii DSM 13577

Class: Polyol metabolism. Proteins placed by automatic annotation (unreviewed entries).

Member: phosphate propanoyltransferase (EC 2.3.1.222). Genes: SAMN03080614_100715 (A0A1H9Z743)
  propanoyl-CoA + phosphate = propanoyl phosphate + CoA [RHEA:28046]
